Riboflavin biosynthesis in Fusarium pseudograminearum CS3096

Class: Cofactor biosynthesis. Proteins placed by automatic annotation (unreviewed entries).

Sub-pathway: 2-hydroxy-3-oxobutyl phosphate from D-ribulose 5-phosphate
Step 1 of 1: 3,4-dihydroxy-2-butanone-4-phosphate synthase (EC 4.1.99.12). Genes: FPSE_05668 (K3UPC1)
  D-ribulose 5-phosphate = (2S)-2-hydroxy-3-oxobutyl phosphate + formate + H(+) [RHEA:18457]

Sub-pathway: riboflavin from 2-hydroxy-3-oxobutyl phosphate and 5-amino-6-(D-ribitylamino)uracil
Step 1 of 2: 6,7-dimethyl-8-ribityllumazine synthase (EC 2.5.1.78). Genes: FPSE_02593 (K3VQE5)
  (2S)-2-hydroxy-3-oxobutyl phosphate + 5-amino-6-(D-ribitylamino)uracil = 6,7-dimethyl-8-(1-D-ribityl)lumazine + phosphate + 2 H2O + H(+) [RHEA:26152]
